One subsystem of 1389922.10 (emmamglass/ProbioticsAndWomensHealth), a genome-scale metabolic model of Achromobacter mucicolens: 13 reactions and 21 genes.
The model file names no subsystems; reactions are grouped by the subsystem or pathway that their identifiers have in BiGG, VMH, KEGG or MetaCyc, so a group may be only a fragment of its pathway.
The model names genes by KEGG entries, such as mint:C7M51_03600. These are probably homologs, not this organism's own genes.

1. L-Rhamnonate hydro-lyase, EC 4.2.1.90
   L-Rhamnonate → 2-Dehydro-3-deoxy-L-rhamnonate + H2O  (cytosol)
   Genes: mint:C7M51_03600 or hhu:AR456_00250

2. Protein-N(pai)-phosphohistidine:sugar N(pai)-phosphotransferase, EC 2.7.1.69
   D-Mannitol + Protein N-pros-phosphohistidine ⇌ Protein histidine + 1-O-phosphonato-D-mannitol  (cytosol)
   Genes: dat:HRM2_08670

3. Protein-N(pai)-phosphohistidine:sugar N(pai)-phosphotransferase, EC 2.7.1.69
   beta-D-Mannose + Protein N-pros-phosphohistidine ⇌ D-mannose-6-phosphate + Protein histidine  (cytosol)
   Genes: lzh:D1B17_12095 or lpq:AF91_15385 or asw:CVS48_15135

4. D-mannose-6-phosphate aldose-ketose-isomerase, EC 5.3.1.8
   D-mannose-6-phosphate ⇌ 6-O-phosphonato-beta-D-fructofuranose  (cytosol)
   Genes: bpy:Bphyt_6904 or ais:BUW96_11630

5. D-Mannose 6-phosphate 1,6-phosphomutase, EC 5.4.2.8
   D-Mannose1-phosphate ⇌ D-mannose-6-phosphate  (cytosol)
   Genes: axo:NH44784_060881 or achb:DVB37_24075

6. Protein-N(pai)-phosphohistidine:sugar N(pai)-phosphotransferase, EC 2.7.1.69
   D-Fructose + Protein N-pros-phosphohistidine ⇌ D-fructose-1-phosphate + Protein histidine  (cytosol)
   Genes: say:TPY_2422

7. D-Fructose 1-phosphate D-glyceraldehyde-3-phosphate-lyase, EC 4.1.2.13
   D-fructose-1-phosphate ⇌ Glycerone-phosphate + D-Glyceraldehyde  (cytosol)
   Genes: ais:BUW96_14120

8. L-Fuculose-1-Phosphate Lactaldehyde-Lyase, EC 4.1.2.17
   L-Fuculose1-phosphate ⇌ L-Lactaldehyde + Glycerone-phosphate  (cytosol)
   Genes: dka:DKAM_0314 or req:REQ_06410 or swi:Swit_1648 or axy:AXYL_04733

9. ATP:D-fructose 1-phosphotransferase, EC 2.7.1.3
   ATP + D-Fructose ⇌ D-fructose-1-phosphate + ADP + H+  (cytosol)
   Genes: thio:AYJ59_05930

10. Mannose-1-Phosphate Guanylyltransferase, EC 2.7.7.13
   D-Mannose1-phosphate + GTP → PPi + GDP-mannose  (cytosol)
   Genes: nja:NSJP_0212 or ais:BUW96_11630

11. GDP-D-mannose 4,6-dehydratase, EC 4.2.1.47
   GDP-mannose → GDP-4-dehydro-D-rhamnose + H2O  (cytosol)
   Genes: axy:AXYL_04483

12. GDP-L-fucose synthase, EC 1.1.1.271
   NADPH + H+ + GDP-4-dehydro-D-rhamnose ⇌ GDP-L-fucose + NADP  (cytosol)
   Genes: axy:AXYL_04484

13. D-Allose-6-Phosphate Aldose-Ketose-Isomerase, EC 5.3.1.-
   D-Allose 6-phosphate ⇌ Allulose 6-phosphate  (cytosol)
   Genes: pcay:FRD00_24375

Genes: axy:AXYL_04483, mint:C7M51_03600, hhu:AR456_00250, dat:HRM2_08670, nja:NSJP_0212, ais:BUW96_11630, pcay:FRD00_24375, bpy:Bphyt_6904, dka:DKAM_0314, req:REQ_06410, swi:Swit_1648, axy:AXYL_04733, lzh:D1B17_12095, lpq:AF91_15385, asw:CVS48_15135, ais:BUW96_14120, thio:AYJ59_05930, say:TPY_2422, axo:NH44784_060881, achb:DVB37_24075, axy:AXYL_04484

Subsystem: Fructose and mannose metabolism